One subsystem of EMBL GEMs Ndongobacter massiliensis Marseille P3170, a genome-scale metabolic model of Ndongobacter massiliensis Marseille P3170: 5 reactions and 11 genes.
The model file names no subsystems; reactions are grouped by the subsystem or pathway that their identifiers have in BiGG, VMH, KEGG or MetaCyc, so a group may be only a fragment of its pathway.

reaction | equation | compartment | EC | gene rule | PMID
Glycerate kinase | ATP + (R)-Glycerate → D-Glycerate 2-phosphate + ADP + H+ | cytosol | 2.7.1.31 | WP_072514905.1 | -
Phosphoglycerate dehydrogenase | 3-Phospho-D-glycerate + NAD+ → 3-Phosphohydroxypyruvate + H+ + NADH | cytosol | 1.1.1.95 | WP_072514059.1 or WP_072514791.1 or WP_072514873.1 or WP_072515049.1 or WP_072515270.1 | -
Phosphoserine transaminase | 3-Phosphohydroxypyruvate + L-Glutamate → 2-Oxoglutarate + O-Phospho-L-serine | cytosol | 2.6.1.52 | - | -
Phosphoserine phosphatase (L-serine) | H2O + O-Phospho-L-serine → Phosphate + L-Serine | cytosol | 3.1.3.3 | WP_072514588.1 | -
L-serine deaminase | L-Serine → Ammonium + Pyruvate | cytosol | 4.3.1.19 | WP_072514002.1 or WP_072514522.1 or (WP_072514003.1 and WP_083430724.1) | -

Genes: WP_072514905.1, WP_072514059.1, WP_072514791.1, WP_072514873.1, WP_072515049.1, WP_072515270.1, WP_072514588.1, WP_072514002.1, WP_072514522.1, WP_072514003.1, WP_083430724.1

Subsystem: Glycine and Serine Metabolism